DTDP-L-rhamnose biosynthesis in Modicisalibacter ilicicola DSM 19980

Class: Carbohydrate biosynthesis. Proteins placed by automatic annotation (unreviewed entries).

Member: dTDP-4-dehydrorhamnose 3,5-epimerase (EC 5.1.3.13). Genes: SAMN02745148_02751 (A0A1M5BZ28)
  dTDP-4-dehydro-6-deoxy-alpha-D-glucose = dTDP-4-dehydro-beta-L-rhamnose [RHEA:16969]
